One subsystem of Corynebacterium-Pseudopelargi (paromita98/RECONSTRUCTION-OF-GENOME-SCALE-METABOLIC-MODEL), a genome-scale metabolic model of Corynebacterium pseudopelargi: 6 reactions and 1 gene.

- ATP + CoA + Acetate → PPi + H+ + AMP + Acetyl-CoA in the cytosol. Acetate:CoA ligase (AMP-forming) (EC 6.2.1.1), no gene assigned.
- ATP + Acetate → PPi + Acetyl adenylate in the cytosol. ATP:acetate adenylyltransferase (EC 6.2.1.1), no gene assigned.
- CoA + Acetyl adenylate → H+ + AMP + Acetyl-CoA in the cytosol. acetyl adenylate:CoA acetyltransferase (EC 6.2.1.1), no gene assigned.
- 2-Oxoglutarate + L-Leucine ⇌ L-Glutamate + 4MOP in the cytosol. L-Leucine:2-oxoglutarate aminotransferase (EC 2.6.1.42), encoded by NZ_CP033898_1_774040_775125.
- 2-Oxoglutarate + L-Valine ⇌ L-Glutamate + 3-Methyl-2-oxobutanoate in the cytosol. L-Valine:2-oxoglutarate aminotransferase (EC 2.6.1.42), encoded by NZ_CP033898_1_774040_775125.
- 2-Oxoglutarate + L-Isoleucine ⇌ L-Glutamate + 3MOP in the cytosol. L-Isoleucine:2-oxoglutarate aminotransferase (EC 2.6.1.42), encoded by NZ_CP033898_1_774040_775125.

Subsystem: L-isoleucine biosynthesis V